# Pentose phosphate pathway - Nocardioides faecalis
KEGG pathway nfc00030
Organism: Nocardioides faecalis (Prokaryotes > Bacteria > Actinomycetota > Nocardioides)
The steps and any description are KEGG's general ones. This genome's genes are matched to them by orthology.
Class: Metabolism > Carbohydrate metabolism

[Pentose phosphate pathway (Pentose phosphate cycle) (module M00004, complete in this genome)]
1. beta-D-Glucose 6-phosphate => D-Glucono-1,5-lactone 6-phosphate. beta-D-Glucose 6-phosphate + NADP+ <=> D-Glucono-1,5-lactone 6-phosphate + NADPH + H+ (R02736, EC 1.1.1.363, 1.1.1.49). Catalysed by glucose-6-phosphate 1-dehydrogenase: zwf (KG111_04745), zwf (KG111_14725). Alternatively: beta-D-Glucose 6-phosphate + NAD+ <=> D-Glucono-1,5-lactone 6-phosphate + NADH + H+ (R10907, EC 1.1.1.363). Catalysed by glucose-6-phosphate 1-dehydrogenase: zwf.
2. D-Glucono-1,5-lactone 6-phosphate => 6-Phospho-D-gluconate. D-Glucono-1,5-lactone 6-phosphate + H2O <=> 6-Phospho-D-gluconate (R02035, EC 3.1.1.31). Catalysed by 6-phosphogluconolactonase: pgl (KG111_08750).
3. 6-Phospho-D-gluconate => D-Ribulose 5-phosphate. 6-Phospho-D-gluconate + NADP+ <=> D-Ribulose 5-phosphate + CO2 + NADPH + H+ (R01528, EC 1.1.1.44). Catalysed by 6-phosphogluconate dehydrogenase: gnd (KG111_00015). Alternatively: 6-Phospho-D-gluconate + NAD+ <=> D-Ribulose 5-phosphate + CO2 + NADH + H+ (R10221, EC 1.1.1.343). Catalysed by 6-phosphogluconate dehydrogenase: gnd.
4. D-Ribulose 5-phosphate <=> D-Xylulose 5-phosphate (R01529, EC 5.1.3.1). Catalysed by ribulose-phosphate 3-epimerase: rpe (KG111_08250).
5. From the product of step 3: D-Ribulose 5-phosphate <=> D-Ribose 5-phosphate. D-Ribose 5-phosphate <=> D-Ribulose 5-phosphate (R01056, EC 5.3.1.6). Catalysed by ribose 5-phosphate isomerase B: KG111_03840.
6. D-Ribose 5-phosphate + D-Xylulose 5-phosphate <=> Sedoheptulose 7-phosphate + D-Glyceraldehyde 3-phosphate. Sedoheptulose 7-phosphate + D-Glyceraldehyde 3-phosphate <=> D-Ribose 5-phosphate + D-Xylulose 5-phosphate (R01641, EC 2.2.1.1). Catalysed by transketolase: KG111_08765.
7. Sedoheptulose 7-phosphate + D-Glyceraldehyde 3-phosphate <=> D-Erythrose 4-phosphate + D-Fructose 6-phosphate (R08575, EC 2.2.1.2). Catalysed by transaldolase: tal (KG111_08760).
8. D-Erythrose 4-phosphate + D-Xylulose 5-phosphate <=> D-Fructose 6-phosphate + D-Glyceraldehyde 3-phosphate. D-Fructose 6-phosphate + D-Glyceraldehyde 3-phosphate <=> D-Erythrose 4-phosphate + D-Xylulose 5-phosphate (R01067, EC 2.2.1.1). Catalysed by transketolase: KG111_08765.
9. D-Fructose 6-phosphate <=> alpha-D-Glucose 6-phosphate. alpha-D-Glucose 6-phosphate <=> D-Fructose 6-phosphate (R13199, EC 5.3.1.9). Catalysed by glucose-6-phosphate isomerase: pgi (KG111_08755).
10. alpha-D-Glucose 6-phosphate <=> beta-D-Glucose 6-phosphate (R02739, EC 5.3.1.9). Catalysed by glucose-6-phosphate isomerase: pgi.

[Formaldehyde assimilation, ribulose monophosphate pathway (module M00345, partly present)]
1. D-Ribulose 5-phosphate + Formaldehyde <=> D-arabino-Hex-3-ulose 6-phosphate. Reaction R05338. No gene is listed for this step.
2. D-arabino-Hex-3-ulose 6-phosphate <=> D-Fructose 6-phosphate. Reaction R05339. No gene is listed for this step.
3. D-Fructose 6-phosphate => D-Fructose 1,6-bisphosphate. ATP + D-Fructose 6-phosphate <=> ADP + D-Fructose 1,6-bisphosphate (R00756, EC 2.7.1.11). Catalysed by ATP-dependent phosphofructokinase / diphosphate-dependent phosphofructokinase: KG111_10985.
4. D-Fructose 1,6-bisphosphate <=> D-Glyceraldehyde 3-phosphate. D-Fructose 1,6-bisphosphate <=> Glycerone phosphate + D-Glyceraldehyde 3-phosphate (R01068, EC 4.1.2.13). Catalysed by fructose-bisphosphate aldolase, class II: fbaA (KG111_16275).

[Further reactions]
  D-Ribose 5-phosphate <=> 5-Phospho-alpha-D-ribose 1-diphosphate. ATP + D-Ribose 5-phosphate <=> AMP + 5-Phospho-alpha-D-ribose 1-diphosphate (R01049, EC 2.7.6.1). Catalysed by ribose-phosphate pyrophosphokinase: KG111_15165.
  D-Xylulose 5-phosphate => D-Glyceraldehyde 3-phosphate. D-Xylulose 5-phosphate + Orthophosphate <=> Acetyl phosphate + D-Glyceraldehyde 3-phosphate + H2O (R01621, EC 4.1.2.9). Catalysed by xylulose-5-phosphate/fructose-6-phosphate phosphoketolase: KG111_04025.
  D-Fructose 6-phosphate <=> D-Fructose 1,6-bisphosphate. Diphosphate + D-Fructose 6-phosphate <=> Orthophosphate + D-Fructose 1,6-bisphosphate (R00764, EC 2.7.1.90). Catalysed by ATP-dependent phosphofructokinase / diphosphate-dependent phosphofructokinase: KG111_10985.
  D-Fructose 1,6-bisphosphate => D-Fructose 6-phosphate. D-Fructose 1,6-bisphosphate + H2O <=> D-Fructose 6-phosphate + Orthophosphate (R00762, EC 3.1.3.11). Catalysed by fructose-1,6-bisphosphatase II: glpX (KG111_14935).
  alpha-D-Glucose 6-phosphate <=> beta-D-Fructose 6-phosphate (R02740, EC 5.3.1.9). Catalysed by glucose-6-phosphate isomerase: pgi.
  D-Gluconic acid => 6-Phospho-D-gluconate. ATP + D-Gluconic acid <=> ADP + 6-Phospho-D-gluconate (R01737, EC 2.7.1.12). Catalysed by gluconokinase: KG111_05990.
  2-Deoxy-D-ribose 5-phosphate <=> D-Glyceraldehyde 3-phosphate. 2-Deoxy-D-ribose 5-phosphate <=> D-Glyceraldehyde 3-phosphate + Acetaldehyde (R01066, EC 4.1.2.4). Catalysed by deoxyribose-phosphate aldolase: deoC (KG111_03710).

[Modules complete in this genome]
  Pentose phosphate pathway (Pentose phosphate cycle) (M00004)
  PRPP biosynthesis, ribose-5P => PRPP (M00005)
  Pentose phosphate pathway, oxidative phase, glucose-6P => ribulose-5P (M00006)
  Pentose phosphate pathway, non-oxidative phase, fructose-6P => ribose-5P (M00007)
